Activation of GABAB receptors

Organism: Mus musculus
Source: Reactome R-MMU-991365; GO: chemical synaptic transmission (GO:0007268)

Inferred computationally, by protein orthology, from the curated human pathway; names of forms and residue numbers follow that pathway's proteins.

Evidence (PubMed): 20655481

Part of: GABA B receptor activation
Sub-pathways:
- Adenylate cyclase inhibitory pathway
- Inhibition of voltage gated Ca2+ channels via Gbeta/gamma subunits

Members (sub-pathways included) (43): Adcy1, Adcy2, Adcy3, Adcy4, Adcy5, Adcy6, Adcy7, Adcy8, Adcy9, Gabbr1, Gabbr2, Gnai1, Gnai2, Gnai3, Gnal, Gnat3, Gnb1, Gnb2, Gnb3, Gnb4, Gnb5, Gng10, Gng11, Gng12, Gng13, Gng2, Gng3, Gng4, Gng5, Gng7, Gng8, Gngt1, Gngt2, Kcnj10, Kcnj12, Kcnj15, Kcnj16, Kcnj2, Kcnj3, Kcnj4, Kcnj5, Kcnj6, Kcnj9